# alpha-Linolenic acid metabolism - Tinamus guttatus (white-throated tinamou)
KEGG pathway tgt00592
Organism: Tinamus guttatus (white-throated tinamou) (Eukaryotes > Animals > Birds > Palaeognathae)
Derived from the reference map by orthology, which does not show that the pathway is active here.
Only part of this genome's gene assignments is listed here.
Class: Metabolism > Lipid metabolism

Reactions:
OPC8-CoA => trans-2-Enoyl-OPC8-CoA. OPC8-CoA + FAD <=> trans-2-Enoyl-OPC8-CoA + FADH2 (R07888, EC 1.3.3.6). Catalysed by acyl-CoA oxidase: ACOX1 (104569369), ACOX3 (104571285).
3-Oxo-OPC8-CoA => OPC6-CoA. OPC6-CoA + Acetyl-CoA <=> CoA + 3-Oxo-OPC8-CoA (R07891, EC 2.3.1.16). Catalysed by acetyl-CoA acyltransferase 1: ACAA1 (104578295).
OPC6-CoA => trans-2-Enoyl-OPC6-CoA. OPC6-CoA + FAD <=> trans-2-Enoyl-OPC6-CoA + FADH2 (R07892, EC 1.3.3.6). Catalysed by acyl-CoA oxidase: ACOX1, ACOX3.
3-Oxo-OPC6-CoA => OPC4-CoA. OPC4-CoA + Acetyl-CoA <=> CoA + 3-Oxo-OPC6-CoA (R07895, EC 2.3.1.16). Catalysed by acetyl-CoA acyltransferase 1: ACAA1.
OPC4-CoA => trans-2-Enoyl-OPC4-CoA. OPC4-CoA + FAD <=> trans-2-Enoyl-OPC4-CoA + FADH2 (R07896, EC 1.3.3.6). Catalysed by acyl-CoA oxidase: ACOX1, ACOX3.
3-Oxo-OPC4-CoA => (+)-7-Isojasmonic acid CoA. (+)-7-Isojasmonic acid CoA + Acetyl-CoA <=> CoA + 3-Oxo-OPC4-CoA (R07899, EC 2.3.1.16). Catalysed by acetyl-CoA acyltransferase 1: ACAA1.
(9Z,12Z,15Z)-Octadecatrienoic acid => Stearidonic acid. (9Z,12Z,15Z)-Octadecatrienoic acid + Reduced acceptor + Oxygen <=> Stearidonic acid + Acceptor + 2 H2O (R07861, EC 1.14.19.-). Catalysed by acyl-CoA 6-desaturase (Delta-6 desaturase): 104566742.
Phosphatidylcholine => (9Z,12Z,15Z)-Octadecatrienoic acid. Phosphatidylcholine + H2O <=> 1-Acyl-sn-glycero-3-phosphocholine + (9Z,12Z,15Z)-Octadecatrienoic acid (R07859, EC 3.1.1.4). Catalysed by secretory phospholipase A2: 104565214, PLA2G10 (104567578), PLA2G12B (104567953), PLA2G12A (104576393), 104580484, PLA2G1B (104581140); cytosolic phospholipase A2: PLA2G4E (104570720), 104571877, 104572318, 104572319, 104572320, 104572321, 104574541, 104574542, 104576791, PLA2G4B (104577714); calcium-independent phospholipase A2: PLA2G6 (104576749).
